# Cell cycle organisation > mitosis and meiosis > meiotic recombination > DNA strand exchange > RAD51c-XRCC3 accessory DSB repair heterodimer > component XRCC3

Organism: Tarenaya hassleriana
Source: MapMan bin assignment (PLAZA 5.0)

Genes assigned to this bin (1):
- THA.LOC104813524

Identifier: 13.3.5.4.3.2
Parent bin: Cell cycle organisation > mitosis and meiosis > meiotic recombination > DNA strand exchange > RAD51c-XRCC3 accessory DSB repair heterodimer
